One subsystem of EMBL GEMs Thalassospira profundimaris WP0211, a genome-scale metabolic model of Thalassospira profundimaris WP0211: 6 reactions and 4 genes.
The model file names no subsystems; reactions are grouped by the subsystem or pathway that their identifiers have in BiGG, VMH, KEGG or MetaCyc, so a group may be only a fragment of its pathway.

- Acetyl-CoA + Decanoyl CoA <=> 3-Oxododecanoyl-CoA + CoA in the cytosol. Acetyl CoA C acyltransferase  decanoyl CoA (EC 2.3.1.16), encoded by WP_008888624.1.
- Acetyl-CoA + Dodecanoyl CoA n C120CoA <=> 3-Oxotetradecanoyl-CoA + CoA in the cytosol. Acetyl CoA C acyltransferase  dodecanoyl CoA, encoded by WP_008888624.1.
- O2 + 2 2-Methylbutanoyl-CoA => 2 H2O + 2 Trans-2-Methylbut-2-enoyl-CoA in the cytosol. Acyl CoA dehydrogenase  2 methylbutnoyl CoA (EC 1.3.99.2), encoded by WP_008889178.1.
- NAD+ + Decanoyl CoA <=> Trans-Dec-2-enoyl-CoA + H+ + NADH in the cytosol. Acyl CoA dehydrogenase  decanoyl CoA (EC 1.1.1, 1.3.99.3), encoded by WP_008889178.1 or WP_008891122.1.
- NAD+ + Dodecanoyl CoA n C120CoA <=> H+ + NADH + Trans Dodec 2 enoyl CoA in the cytosol. Acyl CoA dehydrogenase  dodecanoyl CoA, encoded by WP_008889178.1 or WP_008891122.1.
- NAD+ + 3-Hydroxy-2-methylpropanoate => H+ + NADH + S Methylmalonate semialdehyde in the cytosol. 3 hydroxyacyl CoA dehydrogenase, encoded by WP_008888625.1.

Subsystem: Lipids